EMBL GEMs Sneathiella glossodoripedis JCM 23214: Inorganic Ion Transport and Metabolism
Organism: Sneathiella glossodoripedis JCM 23214
21 reactions and 15 genes.
The model file names no subsystems; reactions are grouped by the subsystem or pathway that their identifiers have in BiGG, VMH, KEGG or MetaCyc, so a group may be only a fragment of its pathway.

reaction | equation | compartment | EC | gene rule | PMID
Calcium / sodium antiporter (1:1) | Calcium [cytosol] + Sodium [periplasm] ⇌ Sodium [cytosol] + Calcium [periplasm] | several | - | WP_025899738.1 | -
Chloride transport out via proton antiport (2:1) (periplasm) | H+ [cytosol] + 2 Chloride [periplasm] → 2 Chloride [cytosol] + H+ [periplasm] | several | - | WP_084264631.1 | -
Cobalt (Co+2) transport out via proton antiport (periplasm) | Co2+ [cytosol] + H+ [periplasm] → H+ [cytosol] + Co2+ [periplasm] | several | - | WP_025898358.1 | -
Copper transport in via permease (no H+) | Cu2+ [periplasm] → Cu2+ [cytosol] | several | - | - | -
Iron (II) transport via ABC system (periplasm) | ATP [cytosol] + H2O [cytosol] + Fe2+ [periplasm] → ADP [cytosol] + Fe2+ [cytosol] + H+ [cytosol] + Phosphate [cytosol] | several | - | WP_025899530.1 | -
Iron (III) transport via ABC system (periplasm to cytoplasm) | ATP [cytosol] + H2O [cytosol] + Fe3+ [periplasm] → ADP [cytosol] + Fe3+ [cytosol] + H+ [cytosol] + Phosphate [cytosol] | several | 3.6.3.30 | - | -
Fe-enterobactin transport via ABC system (periplasm) | ATP [cytosol] + H2O [cytosol] + Fe-enterobactin [periplasm] → ADP [cytosol] + Fe-enterobactin [cytosol] + H+ [cytosol] + Phosphate [cytosol] | several | 3.6.3.34 | - | -
Fe-enterobactin reduction (Fe(III)-unloading) | 2 Fe-enterobactin + Reduced FMN → 2 Enterochelin + 2 Fe2+ + FMN + 2 H+ | cytosol | - | - | -
Enterochelin transport (secretion periplasm) | Enterochelin [periplasm] + H+ [periplasm] → H+ [cytosol] + Enterochelin [extracellular space] | several | - | WP_051548103.1 | -
Magnesium (Mg+2) ABC transporter (ubtake, periplasm) | ATP [cytosol] + H2O [cytosol] + Magnesium [periplasm] → ADP [cytosol] + H+ [cytosol] + Magnesium [cytosol] + Phosphate [cytosol] | several | 3.6.3.2 | WP_025897036.1 | -
Manganese (Mn+2) transport out via proton antiport (periplasm) | Mn2+ [cytosol] + H+ [periplasm] → H+ [cytosol] + Mn2+ [periplasm] | several | - | WP_025898358.1 | -
Molybdate transport via ABC system (periplasm) | ATP [cytosol] + H2O [cytosol] + Molybdate [periplasm] → ADP [cytosol] + H+ [cytosol] + Molybdate [cytosol] + Phosphate [cytosol] | several | 3.6.3.29 | WP_025898580.1 and WP_051548210.1 and WP_084264681.1 | -
Sodium transport out via proton antiport (cytoplasm to periplasm) | Sodium [cytosol] + H+ [periplasm] → H+ [cytosol] + Sodium [periplasm] | several | - | WP_084264514.1 | -
Ammonia reversible transport (periplasm) | Ammonium [periplasm] ⇌ Ammonium [cytosol] | several | - | none (spontaneous) | -
Nickle (Ni+2) transport out via proton antiport (periplasm) | Nickel [cytosol] + H+ [periplasm] → H+ [cytosol] + Nickel [periplasm] | several | - | WP_025898358.1 | -
Nitrate transport in via nitrite antiport (periplasm) | Nitrite [cytosol] + Nitrate [periplasm] → Nitrate [cytosol] + Nitrite [periplasm] | several | - | - | -
Sulfate transport via ABC system (periplasm) | ATP [cytosol] + H2O [cytosol] + Sulfate [periplasm] → ADP [cytosol] + H+ [cytosol] + Phosphate [cytosol] + Sulfate [cytosol] | several | 3.6.3.25 | WP_025898580.1 and WP_051548210.1 and WP_084264681.1 | -
Potassium transport in via proton symport (periplasm) | H+ [periplasm] + Potassium [periplasm] → H+ [cytosol] + Potassium [cytosol] | several | - | WP_025898969.1 or (WP_025898969.1 and WP_084264700.1) | -
Potassium transport out via proton antiport (periplasm) | Potassium [cytosol] + H+ [periplasm] → H+ [cytosol] + Potassium [periplasm] | several | - | WP_084264514.1 | -
Zinc (Zn+2) transport out via proton antiport (periplasm) | Zinc [cytosol] + H+ [periplasm] → H+ [cytosol] + Zinc [periplasm] | several | - | WP_025898358.1 | -
Zinc (Zn+2) transport via ABC system (periplasm) | ATP [cytosol] + H2O [cytosol] + Zinc [periplasm] → ADP [cytosol] + H+ [cytosol] + Phosphate [cytosol] + Zinc [cytosol] | several | 3.6.3.5 | WP_025896855.1 and WP_025896856.1 and WP_025899428.1 | -